L-valine biosynthesis in Tessaracoccus rhinocerotis

Class: Amino-acid biosynthesis. Proteins placed by automatic annotation (unreviewed entries).

Sub-pathway: L-valine from pyruvate
Step 1 of 4: acetolactate synthase (EC 2.2.1.6). Genes: ilvN (FOJ82_15665, A0A553JW02), FOJ82_15670 (A0A553JW05)
  2 pyruvate + H(+) = (2S)-2-acetolactate + CO2 [RHEA:25249]
Step 2 of 4: ketol-acid reductoisomerase (NADP(+)) (EC 1.1.1.86); ketol-acid reductoisomerase [NAD(P)(+)] (EC 1.1.1.383). Genes: ilvC (FOJ82_15660, A0A553JVY2)
  (2R)-2,3-dihydroxy-3-methylbutanoate + NADP(+) = (2S)-2-acetolactate + NADPH + H(+) [RHEA:22068]
  (2R,3R)-2,3-dihydroxy-3-methylpentanoate + NADP(+) = (S)-2-ethyl-2-hydroxy-3-oxobutanoate + NADPH + H(+) [RHEA:13493]
Step 3 of 4: dihydroxy-acid dehydratase (EC 4.2.1.9). Genes: ilvD (FOJ82_12005, A0A553JXU6), ilvD (FOJ82_13375, A0A553JYI2)
  (2R)-2,3-dihydroxy-3-methylbutanoate = 3-methyl-2-oxobutanoate + H2O [RHEA:24809]
  (2R,3R)-2,3-dihydroxy-3-methylpentanoate = (S)-3-methyl-2-oxopentanoate + H2O [RHEA:27694]
Step 4 of 4: branched-chain-amino-acid transaminase (EC 2.6.1.42). Genes: FOJ82_14630 (A0A553JX88), FOJ82_02875 (A0A553K545)
  L-isoleucine + 2-oxoglutarate = (S)-3-methyl-2-oxopentanoate + L-glutamate [RHEA:24801]
  L-valine + 2-oxoglutarate = 3-methyl-2-oxobutanoate + L-glutamate [RHEA:24813]
  L-leucine + 2-oxoglutarate = 4-methyl-2-oxopentanoate + L-glutamate [RHEA:18321]
